Tetrahydrofolate interconversion in Mycolicibacterium rhodesiae NBB3

Class: One-carbon metabolism. Proteins placed by automatic annotation (unreviewed entries).

Member: glycine hydroxymethyltransferase (EC 2.1.2.1). Genes: glyA (MycrhN_3533, G8RS95)
  (6R)-5,10-methylene-5,6,7,8-tetrahydrofolate + glycine + H2O = (6S)-5,6,7,8-tetrahydrofolate + L-serine [RHEA:15481]
Member: methylenetetrahydrofolate dehydrogenase (NADP(+)) (EC 1.5.1.5); methenyltetrahydrofolate cyclohydrolase (EC 3.5.4.9). Genes: folD (MycrhN_0523, G8RM63)
  (6R)-5,10-methylene-5,6,7,8-tetrahydrofolate + NADP(+) = (6R)-5,10-methenyltetrahydrofolate + NADPH [RHEA:22812]
  (6R)-5,10-methenyltetrahydrofolate + H2O = (6R)-10-formyltetrahydrofolate + H(+) [RHEA:23700]
